superpathway of L-isoleucine biosynthesis I

Organism: Physcomitrella patens
Source: MossCyc enzyme list, placed on PMN pathways by enzyme name (computationally predicted pathway/genome database)

Reactions in order:
[L-aspartate biosynthesis]
1. oxaloacetate + L-glutamate <=> L-aspartate + 2-oxoglutarate (EC 2.6.1.1; ASPAMINOTRANS-RXN)
   enzyme: aspartate transaminase, encoded by Pp3c10_1870, Pp3c13_20420, Pp3s42_350, Pp3c21_13720, Pp3c21_13723, Pp3c19_16147, Pp3c1_16910, Pp3c1_20690, Pp3c12_5520, Pp3c15_12100
[L-homoserine biosynthesis]
2. L-aspartate + ATP => L-aspartyl-4-phosphate + ADP (EC 2.7.2.4; ASPARTATEKIN-RXN)
   enzyme: aspartate kinase, encoded by Pp3c21_360, Pp3c5_15490, Pp3c25_5840, Pp3c25_5870, Pp3c22_2050, Pp3c16_8500
3. L-aspartyl-4-phosphate + NADPH + H+ <=> L-aspartate 4-semialdehyde + phosphate + NADP+ (EC 1.2.1.11; ASPARTATE-SEMIALDEHYDE-DEHYDROGENASE-RXN)
   enzyme: aspartate-semialdehyde dehydrogenase, encoded by Pp3c5_10760
4. L-aspartate 4-semialdehyde + NAD(P)H + H+ => L-homoserine + NAD(P)+ (EC 1.1.1.3; HOMOSERDEHYDROG-RXN)
   enzyme: homoserine dehydrogenase, encoded by Pp3c5_15490, Pp3c25_5840, Pp3c25_5870, Pp3c16_8500
[L-threonine biosynthesis]
5. L-homoserine + ATP => H+ + O-phospho-L-homoserine + ADP (EC 2.7.1.39; HOMOSERKIN-RXN)
   enzyme: homoserine kinase, encoded by Pp3c5_14900
6. O-phospho-L-homoserine + H2O => phosphate + L-threonine (EC 4.2.3.1; THRESYN-RXN)
   enzyme: threonine synthase, encoded by Pp3c20_7040, Pp3c23_19710, Pp3c8_16970, Pp3c24_17380
[L-isoleucine biosynthesis I (from threonine)]
7. L-threonine => (Z)-2-aminobutenoate + H2O (RXN-15122)
   enzyme: threonine deaminase, encoded by Pp3c9_5670
8. (Z)-2-aminobutenoate => 2-iminobutanoate (RXN-15121; spontaneous)
9. 2-iminobutanoate + H2O => 2-oxobutanoate + ammonium (EC 3.5.99.10; RXN-15123; spontaneous)
   follows step 7
10. H+ + pyruvate + 2-oxobutanoate => (S)-2-aceto-2-hydroxybutanoate + CO2 (EC 2.2.1.6; ACETOOHBUTSYN-RXN)
   no enzyme is linked to this step in the database
   follows step 7
11. H+ + (S)-2-aceto-2-hydroxybutanoate + NADPH => (R)-2,3-dihydroxy-3-methylpentanoate + NADP+ (EC 1.1.1.86; ACETOOHBUTREDUCTOISOM-RXN)
   no enzyme is linked to this step in the database
12. (R)-2,3-dihydroxy-3-methylpentanoate => (3S)-3-methyl-2-oxopentanoate + H2O (EC 4.2.1.9; DIHYDROXYMETVALDEHYDRAT-RXN)
   no enzyme is linked to this step in the database
13. L-glutamate + (3S)-3-methyl-2-oxopentanoate => L-isoleucine + 2-oxoglutarate (EC 2.6.1.42; BRANCHED-CHAINAMINOTRANSFERILEU-RXN)
   no enzyme is linked to this step in the database

Genes (23): Pp3c10_1870, Pp3c13_20420, Pp3s42_350, Pp3c21_13720, Pp3c21_13723, Pp3c19_16147, Pp3c1_16910, Pp3c1_20690, Pp3c12_5520, Pp3c15_12100, Pp3c21_360, Pp3c5_15490, Pp3c25_5840, Pp3c25_5870, Pp3c22_2050, Pp3c16_8500, Pp3c5_10760, Pp3c5_14900, Pp3c20_7040, Pp3c23_19710, Pp3c8_16970, Pp3c24_17380, Pp3c9_5670

Identifier: PWY-3001
Pathway class: L-isoleucine Biosynthesis
Sub-pathways: L-isoleucine biosynthesis I (from threonine); L-threonine biosynthesis; L-homoserine biosynthesis; L-aspartate biosynthesis
Linked pathways: oxaloacetate -> TCA cycle I (prokaryotic)
Evidence in the reference record: computational

Summary (from the reference record of this pathway):
In AraCyc: This pathway has been computationally predicted to exist in Arabidopsis thaliana and has been filtered through a preliminary screen of human curation, during which it was assessed, based on various cues found in the literature (e.g.: chemical compounds found in Arabidopsis; mention of pathway/reactions), that the pathway might be relevant in Arabidopsis. Nevertheless, its existence in Arabidopsis requires to be experimentally ascertained. Further curation will ensue to confirm the first pass of validation.
